MapMan bin: Coenzyme metabolism > iron-sulfur cluster assembly machinery > mitochondrial ISC system > transfer phase > IscA1-IscA2 scaffold heterodimer > component IscA2
Species: Oryza sativa Japonica Group
Database: MapMan bin assignment (MapMan store resource 541)
Identifier: 7.11.2.2.1.2
Parent bin: Coenzyme metabolism > iron-sulfur cluster assembly machinery > mitochondrial ISC system > transfer phase > IscA1-IscA2 scaffold heterodimer

Genes assigned to this bin (1):
- LOC4345405 (iron-sulfur assembly protein IscA-like 2, mitochondrial)
